Organism: Xylanimonas ulmi. Proteins placed by automatic annotation (unreviewed entries).

Sub-pathway: ppGpp from GTP
Step 1 of 2: GTP diphosphokinase (EC 2.7.6.5). Genes: EV386_1244 (A0A4Q7M1Y3)
  GTP + ATP = guanosine 3'-diphosphate 5'-triphosphate + AMP [RHEA:22088]

Pathway: ppGpp biosynthesis (purine metabolism) in Xylanimonas ulmi.
